A KEGG organism pathway
Organism: Fulvitalea axinellae (Prokaryotes > Bacteria > Bacteroidota > Fulvitalea)
The steps and any description are KEGG's general ones. This genome's genes are matched to them by orthology.

[Genes]
ligA (FUAX_25190): DNA ligase [K01972; EC 6.5.1.2]
polA (FUAX_37270): DNA polymerase I [K02335; EC 2.7.7.7]
FUAX_10360: DNA helicase [K03657; EC 5.6.2.4]
uvrD (FUAX_12340): DNA helicase [K03657; EC 5.6.2.4]
FUAX_36920: excinuclease ABC subunit A [K03701]
uvrA1 (FUAX_38030): excinuclease ABC subunit A [K03701]
uvrB (FUAX_29890): excinuclease ABC subunit B [K03702]
uvrC (FUAX_31490): excinuclease ABC subunit C [K03703]
mfd (FUAX_36080): transcription-repair-coupling factor [K03723; EC 5.6.2.4]

The pathway described above: Nucleotide excision repair - Fulvitalea axinellae
KEGG pathway fax03420
Class: Genetic Information Processing > Replication and repair
